Organism: Niallia taxi. Proteins placed by automatic annotation (unreviewed entries).

Sub-pathway: chorismate from D-erythrose 4-phosphate and phosphoenolpyruvate
Step 2 of 7: 3-dehydroquinate synthase (EC 4.2.3.4). Genes: aroB (EM808_07820, A0A3S3SM18)
  7-phospho-2-dehydro-3-deoxy-D-arabino-heptonate = 3-dehydroquinate + phosphate [RHEA:21968]
Step 3 of 7: 3-dehydroquinate dehydratase (EC 4.2.1.10). Genes: aroQ (EM808_18220, A0A3S3SIL6), aroD (EM808_10020, A0A437KC87)
  3-dehydroquinate = 3-dehydroshikimate + H2O [RHEA:21096]
Step 4 of 7: shikimate dehydrogenase (NADP(+)) (EC 1.1.1.25). Genes: aroE (EM808_06525, A0A3S2TVE3)
  shikimate + NADP(+) = 3-dehydroshikimate + NADPH + H(+) [RHEA:17737]
Step 4 of 7: shikimate dehydrogenase (NADP(+)) (EC 1.1.1.25); quinate/shikimate dehydrogenase [NAD(P)(+)] (EC 1.1.1.282); quinate/shikimate dehydrogenase (NAD(+)) (EC 1.1.1.24). Genes: aroE (EM808_18215, A0A3S2X179)
  shikimate + NADP(+) = 3-dehydroshikimate + NADPH + H(+) [RHEA:17737]
  shikimate + NAD(+) = 3-dehydroshikimate + NADH + H(+) [RHEA:17741]
  L-quinate + NAD(+) = 3-dehydroquinate + NADH + H(+) [RHEA:22364]
Step 5 of 7: shikimate kinase (EC 2.7.1.71). Genes: aroK (EM808_10025, A0A3S2TXJ1)
  shikimate + ATP = 3-phosphoshikimate + ADP + H(+) [RHEA:13121]
Step 6 of 7: 3-phosphoshikimate 1-carboxyvinyltransferase (EC 2.5.1.19). Genes: aroA (EM808_07840, A0A3S2XAD9)
  3-phosphoshikimate + phosphoenolpyruvate = 5-O-(1-carboxyvinyl)-3-phosphoshikimate + phosphate [RHEA:21256]
Step 7 of 7: chorismate synthase (EC 4.2.3.5). Genes: aroC (EM808_07815, A0A437KEV4)
  5-O-(1-carboxyvinyl)-3-phosphoshikimate = chorismate + phosphate [RHEA:21020]

Pathway: chorismate biosynthesis (metabolic intermediate biosynthesis) in Niallia taxi.
